Gut microbiome atlas model msp_0599: Reactions with no subsystem (part 2 of 3)
Organism: unclassified Prevotella (metagenomic species pangenome msp_0599)
429 reactions.

- Tetradecenoyl-ACP + 1-tetradec-7-enoyl-sn-glycerol 3-phosphate ⇌ ACP + 1,2-ditetradec-7-enoyl-sn-glycerol 3-phosphate in the cytosol. 1-tetradec-7-enoyl-sn-glycerol 3-phosphate O-acyltransferase (n-C14:1) (EC 2.3.1.51), no gene assigned.
- Octadecenoyl-ACP + 1-octadec-11-enoyl-sn-glycerol 3-phosphate ⇌ ACP + 1,2-dioctadec-11-enoyl-sn-glycerol 3-phosphate in the cytosol. 1-octadec-7-enoyl-sn-glycerol 3-phosphate O-acyltransferase (n-C18:1) (EC 2.3.1.51), no gene assigned.
- Glycerol-3-phosphate + Tetradecenoyl-ACP ⇌ ACP + 1-tetradec-7-enoyl-sn-glycerol 3-phosphate in the cytosol. glycerol-3-phosphate acyltransferase (C14:1) (EC 2.3.1.15), no gene assigned.
- Glycerol-3-phosphate + Octadecenoyl-ACP ⇌ ACP + 1-octadec-11-enoyl-sn-glycerol 3-phosphate in the cytosol. glycerol-3-phosphate acyltransferase (C18:1) (EC 2.3.1.15), no gene assigned.
- H2O + 1,2-dioctadec-11-enoyl-sn-glycerol 3-phosphate → Phosphate + H+ + 1,2-Diacyl-sn-glycerol dioctadec-11-enoyl in the cytosol. Phosphatidate phosphatase (n-C18:1) (EC 3.1.3.4), no gene assigned.
- ATP + 1,2-Diacyl-sn-glycerol dioctadec-11-enoyl → ADP + 1,2-dioctadec-11-enoyl-sn-glycerol 3-phosphate in the cytosol. diacylglycerol kinase (n-C18:1) (EC 2.7.1.107), no gene assigned.
- H2O + 1,2-ditetradec-7-enoyl-sn-glycerol 3-phosphate → Phosphate + H+ + 1,2-Diacyl-sn-glycerol ditetradec-7-enoyl in the cytosol. Phosphatidate phosphatase (n-C14:1) (EC 3.1.3.4), no gene assigned.
- ATP + 1,2-Diacyl-sn-glycerol ditetradec-7-enoyl → ADP + 1,2-ditetradec-7-enoyl-sn-glycerol 3-phosphate in the cytosol. diacylglycerol kinase (n-C14:1) (EC 2.7.1.107), no gene assigned.
- Dodecanoyl-ACP + 1-dodecanoyl-sn-glycerol 3-phosphate → ACP + 1,2-didodecanoyl-sn-glycerol 3-phosphate in the cytosol. 1-tetradecanoyl-sn-glycerol 3-phosphate O-acyltransferase (n-C12:0) (EC 2.3.1.51), no gene assigned.
- H2O + 1,2-didodecanoyl-sn-glycerol 3-phosphate → Phosphate + H+ + 1,2-Diacyl-sn-glycerol didodecanoyl in the cytosol. Phosphatidate phosphatase (n-C12:0) (EC 3.1.3.4), no gene assigned.
- ATP + 1,2-Diacyl-sn-glycerol didodecanoyl → ADP + 1,2-didodecanoyl-sn-glycerol 3-phosphate in the cytosol. diacylglycerol kinase (n-C12:0) (EC 2.7.1.107), no gene assigned.
- Glycerol-3-phosphate + Myristoyl-ACP → ACP + 1-tetradecanoyl-sn-glycerol 3-phosphate in the cytosol. glycerol-3-phosphate acyltransferase (C14:0) (EC 2.3.1.15), no gene assigned.
- Myristoyl-ACP + 1-tetradecanoyl-sn-glycerol 3-phosphate → ACP + 1,2-ditetradecanoyl-sn-glycerol 3-phosphate in the cytosol. 1-tetradecanoyl-sn-glycerol 3-phosphate O-acyltransferase (n-C14:0) (EC 2.3.1.51), no gene assigned.
- H2O + 1,2-ditetradecanoyl-sn-glycerol 3-phosphate → Phosphate + H+ + 1,2-Diacyl-sn-glycerol ditetradecanoyl in the cytosol. Phosphatidate phosphatase (n-C14:0) (EC 3.1.3.4), no gene assigned.
- ATP + 1,2-Diacyl-sn-glycerol ditetradecanoyl → ADP + 1,2-ditetradecanoyl-sn-glycerol 3-phosphate in the cytosol. diacylglycerol kinase (n-C14:0) (EC 2.7.1.107), no gene assigned.
- Myristoyl-CoA + 1-tetradecanoyl-sn-glycerol 3-phosphate → CoA + 1,2-ditetradecanoyl-sn-glycerol 3-phosphate in the cytosol. myristoyl-1-acylglycerol-3-phosphate O-acyltransferase (EC 2.3.1.51), no gene assigned.
- Glycerol-3-phosphate + Palmitoyl-ACP → ACP + 1-hexadecanoyl-sn-glycerol 3-phosphate in the cytosol. glycerol-3-phosphate acyltransferase (C16:0) (EC 2.3.1.15), no gene assigned.
- Palmitoyl-ACP + 1-hexadecanoyl-sn-glycerol 3-phosphate → ACP + 1,2-dihexadecanoyl-sn-glycerol 3-phosphate in the cytosol. 1-hexadecanoyl-sn-glycerol 3-phosphate O-acyltransferase (n-C16:0) (EC 2.3.1.51), no gene assigned.
- H2O + 1,2-dihexadecanoyl-sn-glycerol 3-phosphate → Phosphate + H+ + 1,2-Diacyl-sn-glycerol dihexadecanoyl in the cytosol. Phosphatidate phosphatase (n-C16:0) (EC 3.1.3.4), no gene assigned.
- ATP + 1,2-Diacyl-sn-glycerol dihexadecanoyl → ADP + 1,2-dihexadecanoyl-sn-glycerol 3-phosphate in the cytosol. diacylglycerol kinase (n-C16:0) (EC 2.7.1.107), no gene assigned.
- Palmitoyl-CoA + 1-hexadecanoyl-sn-glycerol 3-phosphate → CoA + 1,2-dihexadecanoyl-sn-glycerol 3-phosphate in the cytosol. palmitoyl-1-acylglycerol-3-phosphate O-acyltransferase (EC 2.3.1.51), no gene assigned.
- Glycerol-3-phosphate + Hexadecenoyl-ACP → ACP + 1-hexadec-9-enoyl-sn-glycerol 3-phosphate in the cytosol. glycerol-3-phosphate acyltransferase (C16:1) (EC 2.3.1.15), no gene assigned.
- Hexadecenoyl-ACP + 1-hexadec-9-enoyl-sn-glycerol 3-phosphate → ACP + 1,2-dihexadec-9-enoyl-sn-glycerol 3-phosphate in the cytosol. 1-hexadec-7-enoyl-sn-glycerol 3-phosphate O-acyltransferase (n-C16:1) (EC 2.3.1.51), no gene assigned.
- H2O + 1,2-dihexadec-9-enoyl-sn-glycerol 3-phosphate → Phosphate + H+ + 1,2-Diacyl-sn-glycerol dihexadec-9-enoyl in the cytosol. Phosphatidate phosphatase (n-C16:1) (EC 3.1.3.4), no gene assigned.
- ATP + 1,2-Diacyl-sn-glycerol dihexadec-9-enoyl → ADP + 1,2-dihexadec-9-enoyl-sn-glycerol 3-phosphate in the cytosol. diacylglycerol kinase (n-C16:1) (EC 2.7.1.107), no gene assigned.
- Glycerol-3-phosphate + Octadecanoyl-ACP → ACP + 1-octadecanoyl-sn-glycerol 3-phosphate in the cytosol. glycerol-3-phosphate acyltransferase (C18:0) (EC 2.3.1.15), no gene assigned.
- Octadecanoyl-ACP + 1-octadecanoyl-sn-glycerol 3-phosphate → ACP + 1,2-dioctadecanoyl-sn-glycerol 3-phosphate in the cytosol. 1-octadecanoyl-sn-glycerol 3-phosphate O-acyltransferase (n-C18:0) (EC 2.3.1.51), no gene assigned.
- Glycerol-3-phosphate + Palmitoyl-CoA → CoA + 1-hexadecanoyl-sn-glycerol 3-phosphate in the cytosol. palmitoyl-glycerol-3-phosphate O-acyltransferase (EC 2.3.1.15), no gene assigned.
- Glycerol-3-phosphate + Myristoyl-CoA → CoA + 1-tetradecanoyl-sn-glycerol 3-phosphate in the cytosol. myristoyl-glycerol-3-phosphate O-acyltransferase (EC 2.3.1.15), no gene assigned.
- Glycerol-3-phosphate + fa11coa → CoA + 1-isoheptadecanoyl-sn-glycerol 3-phosphate in the cytosol. isoheptadecanoyl-glycerol-3-phosphate O-acyltransferase (EC 2.3.1.15), no gene assigned.
- fa11coa + 1-isoheptadecanoyl-sn-glycerol 3-phosphate → CoA + 1,2-diisoheptadecanoyl-sn-glycerol 3-phosphate in the cytosol. isoheptadecanoyl-1-acylglycerol-3-phosphate O-acyltransferase (EC 2.3.1.51), no gene assigned.
- H2O + 1,2-diisoheptadecanoyl-sn-glycerol 3-phosphate → Phosphate + H+ + 1,2-Diisoheptadecanoyl-sn-glycerol in the cytosol. isoheptadecanoyl-phosphatidic acid phosphatase (EC 3.1.3.4), no gene assigned.
- ATP + 1,2-Diisoheptadecanoyl-sn-glycerol → ADP + 1,2-diisoheptadecanoyl-sn-glycerol 3-phosphate in the cytosol. isoheptadecanoyl-Diacylglycerol kinase (EC 2.7.1.107), no gene assigned.
- Glycerol-3-phosphate + fa12coa → CoA + 1-anteisoheptadecanoyl-sn-glycerol 3-phosphate in the cytosol. anteisoheptadecanoyl-glycerol-3-phosphate O-acyltransferase (EC 2.3.1.15), no gene assigned.
- fa12coa + 1-anteisoheptadecanoyl-sn-glycerol 3-phosphate → CoA + 1,2-dianteisoheptadecanoyl-sn-glycerol 3-phosphate in the cytosol. anteisoheptadecanoyl-1-acylglycerol-3-phosphate O-acyltransferase (EC 2.3.1.51), no gene assigned.
- H2O + 1,2-dianteisoheptadecanoyl-sn-glycerol 3-phosphate → Phosphate + H+ + 1,2-Dianteisoheptadecanoyl-sn-glycerol in the cytosol. anteisoheptadecanoyl-phosphatidic acid phosphatase (EC 3.1.3.4), no gene assigned.
- ATP + 1,2-Dianteisoheptadecanoyl-sn-glycerol → ADP + 1,2-dianteisoheptadecanoyl-sn-glycerol 3-phosphate in the cytosol. anteisoheptadecanoyl-Diacylglycerol kinase (EC 2.7.1.107), no gene assigned.
- Glycerol-3-phosphate + fa1coa → CoA + 1-isotetradecanoyl-sn-glycerol 3-phosphate in the cytosol. isotetradecanoyl-glycerol-3-phosphate O-acyltransferase (EC 2.3.1.15), no gene assigned.
- fa1coa + 1-isotetradecanoyl-sn-glycerol 3-phosphate → CoA + 1,2-diisotetradecanoyl-sn-glycerol 3-phosphate in the cytosol. isotetradecanoyl-1-acylglycerol-3-phosphate O-acyltransferase (EC 2.3.1.51), no gene assigned.
- H2O + 1,2-diisotetradecanoyl-sn-glycerol 3-phosphate → Phosphate + H+ + 1,2-Diisotetradecanoyl-sn-glycerol in the cytosol. isotetradecanoyl-phosphatidic acid phosphatase (EC 3.1.3.4), no gene assigned.
- ATP + 1,2-Diisotetradecanoyl-sn-glycerol → ADP + 1,2-diisotetradecanoyl-sn-glycerol 3-phosphate in the cytosol. isotetradecanoyl-Diacylglycerol kinase (EC 2.7.1.107), no gene assigned.
- Glycerol-3-phosphate + fa3coa → CoA + 1-isopentadecanoyl-sn-glycerol 3-phosphate in the cytosol. isopentadecanoyl-glycerol-3-phosphate O-acyltransferase (EC 2.3.1.15), no gene assigned.
- fa3coa + 1-isopentadecanoyl-sn-glycerol 3-phosphate → CoA + 1,2-diisopentadecanoyl-sn-glycerol 3-phosphate in the cytosol. isopentadecanoyl-1-acylglycerol-3-phosphate O-acyltransferase (EC 2.3.1.51), no gene assigned.
- H2O + 1,2-diisopentadecanoyl-sn-glycerol 3-phosphate → Phosphate + H+ + 1,2-Diisopentadecanoyl-sn-glycerol in the cytosol. isopentadecanoyl-phosphatidic acid phosphatase (EC 3.1.3.4), no gene assigned.
- ATP + 1,2-Diisopentadecanoyl-sn-glycerol → ADP + 1,2-diisopentadecanoyl-sn-glycerol 3-phosphate in the cytosol. isopentadecanoyl-Diacylglycerol kinase (EC 2.7.1.107), no gene assigned.
- Glycerol-3-phosphate + fa4coa → CoA + 1-anteisopentadecanoyl-sn-glycerol 3-phosphate in the cytosol. anteisopentadecanoyl-glycerol-3-phosphate O-acyltransferase (EC 2.3.1.15), no gene assigned.
- fa4coa + 1-anteisopentadecanoyl-sn-glycerol 3-phosphate → CoA + 1,2-dianteisopentadecanoyl-sn-glycerol 3-phosphate in the cytosol. anteisopentadecanoyl-1-acylglycerol-3-phosphate O-acyltransferase (EC 2.3.1.51), no gene assigned.
- H2O + 1,2-dianteisopentadecanoyl-sn-glycerol 3-phosphate → Phosphate + H+ + 1,2-Dianteisopentadecanoyl-sn-glycerol in the cytosol. anteisopentadecanoyl-phosphatidic acid phosphatase (EC 3.1.3.4), no gene assigned.
- ATP + 1,2-Dianteisopentadecanoyl-sn-glycerol → ADP + 1,2-dianteisopentadecanoyl-sn-glycerol 3-phosphate in the cytosol. anteisopentadecanoyl-Diacylglycerol kinase (EC 2.7.1.107), no gene assigned.
- Glycerol-3-phosphate + fa6coa → CoA + 1-isohexadecanoyl-sn-glycerol 3-phosphate in the cytosol. isohexadecanoyl-glycerol-3-phosphate O-acyltransferase (EC 2.3.1.15), no gene assigned.
- fa6coa + 1-isohexadecanoyl-sn-glycerol 3-phosphate → CoA + 1,2-diisohexadecanoyl-sn-glycerol 3-phosphate in the cytosol. isohexadecanoyl-1-acylglycerol-3-phosphate O-acyltransferase (EC 2.3.1.51), no gene assigned.
- H2O + 1,2-diisohexadecanoyl-sn-glycerol 3-phosphate → Phosphate + H+ + 1,2-Diisohexadecanoyl-sn-glycerol in the cytosol. isohexadecanoyl-phosphatidic acid phosphatase (EC 3.1.3.4), no gene assigned.
- ATP + 1,2-Diisohexadecanoyl-sn-glycerol → ADP + 1,2-diisohexadecanoyl-sn-glycerol 3-phosphate in the cytosol. isohexadecanoyl-Diacylglycerol kinase (EC 2.7.1.107), no gene assigned.
- H2O + Glycerone-phosphate → Phosphate + H+ + Glycerone in the cytosol. Glycerone phosphate phosphohydrolase (alkaline optimum) (EC 3.1.3.1), no gene assigned.
- Isobutyryl-CoA ⇌ Butyryl-CoA in the cytosol. 2-Methylpropanoyl-CoA CoA-carbonylmutase (EC 5.4.99.13), no gene assigned.
- H2O + sn-glycero-3-Phospho-1-inositol → Glycerol-3-phosphate + L-Inositol in the cytosol. sn-Glycero-3-phospho-1-inositol glycerophosphohydrolase (EC 3.1.4.44, 3.1.4.46), no gene assigned.
- 5-10-Methylenetetrahydrofolate + FADH2 ⇌ FAD + 5-Methyltetrahydrofolate in the cytosol. 5-Methyltetrahyfrofolate:(acceptor) oxidoreductase (EC 1.5.1.20, 1.7.99.5), no gene assigned.
- H2O + Arylsulfate → Sulfate + H+ + Phenol in the cytosol. Phenol sulfate sulfohydrolase (EC 3.1.6.1), no gene assigned.
- H2O + S-Ribosylhomocysteine → D-Ribose + Homocysteine in the cytosol. S-(5-deoxy-D-ribos-5-yl)-L-homocysteine homocysteine-lyase (EC 4.4.1.21), no gene assigned.
- H2O + Lactose-6-phosphate → Phosphate + H+ + LACT in the cytosol. Lactose 6-phosphate galactohydrolase (EC 3.2.1.23), no gene assigned.
- H2O + LACT → D-Glucose + Galactose in the cytosol. Lactose galactohydrolase (EC 3.2.1.108, 3.2.1.23), no gene assigned.
- Maltose + Maltohexaose ⇌ D-Glucose + Maltoheptaose in the cytosol. Amylomaltase (maltohexaose) (EC 2.4.1.25), no gene assigned.
- ATP + D-Glucose → ADP + beta-D-Glucose 6-phosphate in the cytosol. Glucokinase (EC 2.7.1.2), no gene assigned.
- H2O + alpha-Methyl-D-glucoside ⇌ D-Glucose + Methanol in the cytosol. beta-glucosidase (methyl-alpha-D-glucoside) (EC 3.2.1.21), no gene assigned.
- H2O + beta-Methylglucoside ⇌ D-Glucose + Methanol in the cytosol. beta-glucosidase (EC 3.2.1.21), no gene assigned.
- H2O2 + Methanol → 2 H2O + Formaldehyde in the cytosol. Hydorogen-peroxide:hydrogen-peroxide oxidoreductase (EC 1.11.1.6, 1.11.1.7), no gene assigned.
- H2O + Protein glutamate methyl ester ⇌ H+ + Methanol + Protein glutamate in the cytosol. Protein-L-glutamate-O4-methyl-ester acylhydrolase (EC 3.1.1.61), no gene assigned.
- S-Adenosyl-L-methionine + Protein glutamate → S-Adenosyl-homocysteine + Protein glutamate methyl ester in the cytosol. S-Adenosyl-L-methionine:protein-L-glutamate O-methyltransferase (EC 2.1.1.80), no gene assigned.
- 2 S-Adenosyl-L-methionine + UroporphyrinogenIII ⇌ 2 S-Adenosyl-homocysteine + 4 H+ + Sirohydrochlorin in the cytosol. uroporphyrinogen methyltransferase (EC 2.1.1.107), no gene assigned.
- Fe2+ + Sirohydrochlorin ⇌ 2 H+ + Siroheme in the cytosol. sirohydrochlorin ferrochelatase, no gene assigned.
- beta D-Galactose ⇌ Galactose in the cytosol. aldose-1-epimerase (EC 5.1.3.3), no gene assigned.
- NADH + H+ + 2-Butenoate → NAD + Butyrate in the cytosol. butanoate:NAD+ delta2-oxidoreductase (EC 1.3.1.31), no gene assigned.
- NAD + Dihydrolipoamide ⇌ NADH + H+ + Lipoamide in the cytosol. Dihydrolipoamide:NAD+ oxidoreductase (EC 1.8.1.4), no gene assigned.
- H2O + Brachiose → 2 D-Glucose in the cytosol. Isomaltose 6-alpha-D-glucanohydrolase (EC 3.2.1.10), no gene assigned.
- H2O + N-Acetyl-O-acetylneuraminate → Acetate + H+ + Neu5Ac in the cytosol. N-Acyl-O-acetylneuraminate O-acetylesterase (EC 3.1.1.53), no gene assigned.
- Selenocysteine + O-Acetylhomoserine ⇌ Acetate + H+ + Selenocystathionine in the cytosol. O-Acetylhomoserine succinate-lyase (adding cysteine) (EC 2.5.1.48), no gene assigned.
- H2O + Pyrimidine 5'-nucleotide → 3 H+ + ribose-5-phosphate + Pyrimidine in the cytosol. Pyrimidine-5'-nucleotide phosphoribo(deoxyribo)hydrolase (EC 3.2.2.10), no gene assigned.
- Phosphate + H+ + Nebularine ⇌ Purine + Ribose 1-phosphate in the cytosol. Purine nucleoside:orthophosphate ribosyltransferase (EC 2.4.2.1), no gene assigned.
- NADPH + H+ + 5-Dehydroshikimate → NADP + Shikimate in the cytosol. Shikimate:NADP+ 5-oxidoreductase (EC 1.1.1.25), no gene assigned.
- Succinate + Cystathionine ⇌ L-Cysteine + O-Succinyl-L-homoserine in the cytosol. O-Succinyl-L-homoserine succinate-lyase (adding cysteine) (EC 2.5.1.48, 4.2.99.9), no gene assigned.
- Glycine + H+ + L-Cysteine + D-Xylulose5-phosphate + O-Acetyl-L-homoserine → 3 H2O + CO2 + NH3 + Pyruvate + Acetate + GABA + 4-Methyl-5--2-phosphoethyl-thiazole in the cytosol. thiazole phosphate synthesis (xylulose 5-phosphate), yeast-specific, no gene assigned.
- H2O + NG,NG-Dimethyl-L-arginine → Citrulline + (CH3)2NH in the cytosol. NG,NG-Dimethyl-L-arginine dimethylamidohydrolase (EC 3.5.3.18), no gene assigned.
- NADH + H+ + Cyclopentanone → NAD + Cyclopentanol in the cytosol. Cyclopentanol:NAD+ oxidoreductase (EC 1.1.1.163), no gene assigned.
- H2O + Oleate → (R)-10-Hydroxystearate in the cytosol. (R)-10-Hydroxystearate 10-hydro-lyase (EC 4.2.1.53), no gene assigned.
- H2O + D-O-Phosphoserine → Phosphate + H+ + D-Serine in the cytosol. D-O-Phosphoserine phosphohydrolase (EC 3.1.3.3), no gene assigned.
- H2O + NAD + 2-Propyn-1-al → NADH + 2 H+ + Propynoate in the cytosol. 2-Propyn-1-al:NAD+ oxidoreductase (EC 1.2.1.3), no gene assigned.
- dTDPglucose ⇌ dTDP-galactose in the cytosol. dTDPglucose 4-epimerase (EC 5.1.3.2), no gene assigned.
- 2-Oxo-3-hydroxyisovalerate → ALCTT in the cytosol. 2-Acetolactate methylmutase (EC 5.4.99.3, 1.1.1.86), no gene assigned.
- H2O + 3'-Ribonucleotide → Phosphate + H+ + Ribonucleoside in the cytosol. 3'-Ribonucleotide phosphohydrolase (EC 3.1.3.6), no gene assigned.
- NADPH + O2 + H+ + N,N-Dimethylaniline → H2O + NADP + N,N-Dimethylaniline N-oxide in the cytosol. N,N-dimethylaniline,NADPH:oxygen oxidoreductase(N-oxide-forming) (EC 1.14.13.8), no gene assigned.
- NADPH + H+ + Palmitoylglycerone phosphate → NADP + 1-Palmitoylglycerol 3-phosphate in the cytosol. 1-Palmitoylglycerol-3-phosphate:NADP+ oxidoreductase (EC 1.1.1.101), no gene assigned.
- H2O + 2',3'-Cyclic nucleotide → Nucleoside 3'-phosphate in the cytosol. Nucleoside-2',3'-cyclic-phosphate 3'-nucleotidohydrolase (EC 3.1.4.16), no gene assigned.
- H2O + Galactosylglycerol → Glycerol + Galactose in the cytosol. Galactosylglycerol galactohydrolase (EC 3.2.1.23), no gene assigned.
- NAD + (S,S)-2,3-Butanediol ⇌ NADH + H+ + (S)-Acetoin in the cytosol. (S,S)-Butane-2,3-diol:NAD+ oxidoreductase (EC 1.1.1.76), no gene assigned.
- H2O + Digalactosylceramide → Galactose + Cerebroside in the cytosol. Digalactosylceramide galactohydrolase (EC 3.2.1.22), no gene assigned.
- H+ + L-Glutaminyl-peptide → NH3 + 5-Oxoprolyl-peptide in the cytosol. L-Glutaminyl-peptide gamma-gluramyltransferase (cyclizing) (EC 2.3.2.5), no gene assigned.
- H2O + N-Acetylmuramoyl-Ala ⇌ L-Alanine + N-Acetyl-D-muramoate in the cytosol. N-Acetylmuramoyl-Ala amidohydrolase (EC 3.5.1.28), no gene assigned.
- H2O + N-Acetylmuramoyl-Ala ⇌ L-Alanine + N-Acetylmuramate in the cytosol. N-Acetylmuramoyl-Ala amidohydrolase (EC 3.5.1.28), no gene assigned.
- Succinylbenzoyl-CoA → CoA + 1-4-Dihydroxy-2-naphthoate in the cytosol. O-Succinylbenzoyl-CoA 1,4-dihydroxy-2-naphthoate-lyase (EC 4.1.3.36), no gene assigned.
- H2O + Globoside → N-Acetyl-D-chondrosamine + Trihexosylceramide in the cytosol. Trihexosylceramide N-acetylhexosaminohydrolase (EC 3.2.1.52), no gene assigned.
- NADP + Phosphate + L-Glutamate1-semialdehyde ⇌ NADPH + L-Glutamyl 1-phosphate in the cytosol. (S)-4-Amino-5-oxopentanoate:NADP+ 5-oxidoreductase (EC 1.2.1.41), no gene assigned.
- H2O + Glycodeoxycholate ⇌ Glycine + Deoxycholate in the cytosol. Glycodeoxycholate amidohydrolase (EC 3.5.1.24), no gene assigned.
- H2O + Taurodeoxycholate ⇌ Taurine + Deoxycholate in the cytosol. Taurodeoxycholate amidohydrolase (EC 3.5.1.24), no gene assigned.
- O2 + Methane + MPTP → Methanol + 1-Methyl-4-phenyl-1,2,3,6-tetrahydropyridine N-oxide in the cytosol. 1-methyl-4-phenyl-1,2,3,6-tetrahydropyridine,NADPH:oxygen (EC 1.14.13.8), no gene assigned.
- H2O + ATP + Selenomethionine ⇌ Phosphate + PPi + Se-Adenosylselenomethionine in the cytosol. ATP:L-methione S-adenosyltransferase (EC 2.5.1.6), no gene assigned.
- NADPH + H+ + GDP-4-oxo-L-rhamnose → NADP + GDP-L-rhamnose in the cytosol. dTDP-6-deoxy-L-mannose:NADP+ 4-oxidoreductase (EC 1.1.1.133), no gene assigned.
- NAD + 5beta-Cholestane-3alpha,7alpha,26-triol ⇌ NADH + H+ + 3alpha,7alpha-Dihydroxy-5beta-cholestan-26-al in the cytosol. rxn03282 (EC 1.1.1.1), no gene assigned.
- H2O + NAD + 3alpha,7alpha-Dihydroxy-5beta-cholestan-26-al → NADH + 2 H+ + 3alpha,7alpha-Dihydroxy-5beta-cholestanate in the cytosol. 3alpha,7alpha-Dihydroxy-5beta-cholestan-26-al:NAD+ oxidoreductase (EC 1.2.1.3), no gene assigned.
- ATP + NH3 + Undecaprenyl-diphospho-N-acetylmuramoyl--N-acetylglucosamine-L-ala-D-glu-meso-2-6-diaminopimeloyl-D-ala-D-ala → ADP + Phosphate + H+ + Undecaprenyl-diphospho-N-acetylmuramoyl-(N-acetylglucosamine)-L-alanyl-D-glutaminyl-meso-2,6-diaminopimeloyl-D-alanyl-D-alanine in the cytosol. Undecaprenyl-diphospho-N-acetylmuramoyl-(N-acetylglucosamine)- (EC 6.3.1.2), no gene assigned.
- H2O + GA1 → Galactose + GA2 in the cytosol. Gal-beta1->3GalNAc-beta1->4Gal-beta1->4Glc-beta1->1'Cer (EC 3.2.1.23), no gene assigned.
- H2O + GA2 → N-Acetyl-D-chondrosamine + LacCer in the cytosol. beta-D-Galactosyl-1,4-beta-D-glucosylceramide (EC 3.2.1.52), no gene assigned.
- trans-3-Chloro-2-propene-1-ol → 2 H+ + 3-Chloroallyl aldehyde in the cytosol. rxn03548 (EC 1.1.1.1), no gene assigned.
- H2O + 3-Chloroallyl aldehyde → 3 H+ + cis-3-Chloroacrylic acid in the cytosol. ADPglucose:sn-glycerol-3-phosphate 2-beta-D-glucosyltransferase (EC 1.2.1.3), no gene assigned.
- cis-3-Chloro-2-propene-1-ol → 2 H+ + 3-Chloroallyl aldehyde in the cytosol. rxn03549 (EC 1.1.1.1), no gene assigned.
- H2O + 2-Hydroxy-5-methyl-cis,cis-muconic semialdehyde → Formate + H+ + 2-Oxohex-trans-4-enoate in the cytosol. 2-Hydroxy-5-methyl-cis,cis-muconic semialdehyde formylhydrolase (EC 3.7.1.9), no gene assigned.
- H2O + Formyl-L-methionyl peptide ⇌ Formate + H+ + Methionyl peptide in the cytosol. Formyl-L-methionyl peptide amidohydrolase (EC 3.5.1.88), no gene assigned.
- Isopentenyldiphosphate + all-trans-Hexaprenyl diphosphate → PPi + all-trans-Heptaprenyl diphosphate in the cytosol. trans-hexaprenyltranstransferase (EC 2.5.1.30), no gene assigned.
- Isopentenyldiphosphate + all-trans-Heptaprenyl diphosphate → PPi + Farnesylfarnesylgeraniol in the cytosol. rxn12008 (EC 2.5.1.-), no gene assigned.
- Isopentenyldiphosphate + Farnesylfarnesylgeraniol → PPi + Solanesyl diphosphate in the cytosol. (E)-octaprenyl-diphosphate:isopentenyl-diphosphate (EC 2.5.1.11), no gene assigned.
- Isopentenyldiphosphate + Solanesyl diphosphate → PPi + all trans Decaprenyl diphosphate in the cytosol. (E)-nonaprenyl-diphosphate:isopentenyl-diphosphatenonaprenyltranstransferase (EC 2.5.1.-), no gene assigned.
- Isopentenyldiphosphate + all trans Decaprenyl diphosphate → PPi + Bactoprenyl diphosphate in the cytosol. di-trans,poly-cis-decaprenyl-diphosphate:isopentenyl-diphosphate (EC 2.5.1.31), no gene assigned.
- Undecaprenyl-diphospho-N-acetylmuramoyl--N-acetylglucosamine-L-ala-D-glu-meso-2-6-diaminopimeloyl-D-ala-D-ala + two linked disacharide pentapeptide murein units (uncrosslinked, middle of chain) ⇌ Bactoprenyl diphosphate + three linked disacharide pentapeptide murein units (uncrosslinked, middle of chain) in the cytosol. murein polymerizing transglycosylase 2 (three linked units), no gene assigned.
- three linked disacharide pentapeptide murein units (uncrosslinked, middle of chain) ⇌ 2 D-Alanine + three disacharide linked murein units (pentapeptide crosslinked tetrapeptide (A2pm->D-ala) tetrapeptide corsslinked tetrapeptide (A2pm->D-ala)) (middle of chain) in the cytosol. murein crosslinking transpeptidase 1A:(A2pm->D-ala) (periplasm), no gene assigned.
- H2O + two disacharide linked murein units, pentapeptide crosslinked tetrapeptide (A2pm->D-ala) (middle of chain) ⇌ D-Alanine + two disacharide linked murein units, tetrapeptide corsslinked tetrapeptide (A2pm->D-ala) (middle of chain) in the cytosol. murein D,D-carboxypeptidase (murein5px4p) (periplasm) (EC 3.4.16.4), no gene assigned.
- H2O + three disacharide linked murein units (pentapeptide crosslinked tetrapeptide (A2pm->D-ala) tetrapeptide corsslinked tetrapeptide (A2pm->D-ala)) (middle of chain) ⇌ D-Alanine + three disacharide linked murein units (tetrapeptide crosslinked tetrapeptide (A2pm->D-ala) & tetrapeptide corsslinked tetrapeptide (A2pm->D-ala)) (middle of chain) in the cytosol. murein D,D-carboxypeptidase (murein5px4px4p) (periplasm) (EC 3.4.16.4), no gene assigned.
- H2O + two linked disacharide pentapeptide murein units (uncrosslinked, middle of chain) ⇌ D-Alanine + two linked disacharide pentapeptide and tetrapeptide murein units (uncrosslinked, middle of chain) in the cytosol. murein D,D-carboxypeptidase (murein5p5p) (periplasm) (EC 3.4.16.4), no gene assigned.
- H2O + two linked disacharide pentapeptide and tetrapeptide murein units (uncrosslinked, middle of chain) ⇌ D-Alanine + two linked disacharide tetrapeptide murein units (uncrosslinked, middle of chain) in the cytosol. murein D,D-carboxypeptidase (murein5p4p) (periplasm) (EC 3.4.16.4), no gene assigned.
- H2O + two linked disacharide pentapeptide and tripeptide murein units (uncrosslinked, middle of chain) ⇌ D-Alanine + two linked disacharide tetrapeptide and tripeptide murein units (uncrosslinked, middle of chain) in the cytosol. murein D,D-carboxypeptidase (murein5p3p) (periplasm) (EC 3.4.16.4), no gene assigned.
- H2O + two linked disacharide tetrapeptide and tripeptide murein units (uncrosslinked, middle of chain) ⇌ D-Alanine + two linked disacharide tripeptide murein units (uncrosslinked, middle of chain) in the cytosol. murein L,D-carboxypeptidase (murein4p3p) (periplasm) (EC 3.4.17.13), no gene assigned.
- H2O + two disacharide linked murein units, pentapeptide crosslinked tetrapeptide (A2pm->D-ala) (middle of chain) ⇌ two linked disacharide pentapeptide and tetrapeptide murein units (uncrosslinked, middle of chain) in the cytosol. murein D,D-endopeptidase (murein5px4p) (periplasm), no gene assigned.
- Undecaprenylphosphate + UDP-N-acetylmuramoyl-L-alanyl-D-glutamyl-L-lysyl-D-alanyl-D-alanine ⇌ UMP + N-acetylmuramoyl-L-alanyl-D-glutamyl-L-lysyl-D-alanyl-D-alanine-diphosphoundecaprenol in the cytosol. UDPMurAc(oyl-L-Ala-D-gamma-Glu-L-Lys-D-Ala-D-Ala):undecaprenyl- (EC 2.7.8.13), no gene assigned.
- UDP-N-acetylglucosamine + N-acetylmuramoyl-L-alanyl-D-glutamyl-L-lysyl-D-alanyl-D-alanine-diphosphoundecaprenol ⇌ UDP + Undecaprenyl-diphospho-N-acetylmuramoyl-(N-acetylglucosamine)-L-alanyl-D-glutamyl-L-lysyl-D-alanyl-D-alanine in the cytosol. UDP-N-acetylglucosamine-N-acetylmuramyl-(pentapeptide)pyrophosphoryl-undecaprenol N-acetylglucosamine transferase (EC 2.4.1.227), no gene assigned.
- ATP + NH3 + Undecaprenyl-diphospho-N-acetylmuramoyl-(N-acetylglucosamine)-L-alanyl-D-glutamyl-L-lysyl-D-alanyl-D-alanine → ADP + Phosphate + H+ + Undecaprenyl-diphospho-N-acetylmuramoyl-(N-acetylglucosamine)-L-alanyl-D-glutaminyl-L-lysyl-D-alanyl-D-alanine in the cytosol. Undecaprenyl-diphospho-N-acetylmuramoyl-(N-acetylglucosamine)- (EC 6.3.1.2), no gene assigned.
- dTDP-4-oxo-6-deoxy-D-glucose ⇌ dTDP-3-oxo-6-deoxy-D-glucose in the cytosol. rxn04286, no gene assigned.
- NADPH + H+ + GDP-4-keto-6-L-deoxygalactose → NADP + GDP-L-fucose in the cytosol. rxn04866 (EC 1.1.1.271), no gene assigned.
- GDP-L-fucose + beta-D-Galactosyl-R ⇌ GDP + alpha-L-Fucosyl-1,2-beta-D-galactosyl-R in the cytosol. GDP-L-fucose:beta-D-galactosyl-R 2-fucosyltransferase (EC 2.4.1.69), no gene assigned.
- NADH + H+ + L-Sorbose → NAD + L-Iditol in the cytosol. L-iditol:NAD+ 2-oxidoreductase (EC 1.1.1.14), no gene assigned.
- H2O + 5'-Ribonucleotide → Phosphate + H+ + Ribonucleoside in the cytosol. 5'-ribonucleotide phosphohydrolase (EC 3.1.3.5), no gene assigned.